EMBL GEMs Pelobacter acetylenicus DSM 3246: Central Metabolism
Organism: Pelobacter acetylenicus DSM 3246
4 reactions and 8 genes.
The model file names no subsystems; reactions are grouped by the subsystem or pathway that their identifiers have in BiGG, VMH, KEGG or MetaCyc, so a group may be only a fragment of its pathway.

- Menaquinone 8 [cytosol] + Succinate [cytosol] + 2 H+ [periplasm] -> Fumarate [cytosol] + 2 H+ [cytosol] + Menaquinol 8 [cytosol]. Fumarate reductase / succinate dehydrogenase (irreversible) (periplasmic, membrane potential dissipating), encoded by WP_072286314.1 and WP_072286315.1 and WP_083558516.1.
- Butanoyl-CoA <-> Isobutyryl-CoA in the cytosol. Isobutyryl-CoA mutase (EC 5.4.99.13), no gene assigned.
- 2-Oxoglutarate + CoA + Ferredoxin (oxidized form 4:2) -> CO2 + H+ + Succinyl-CoA + Ferredoxin (reduced form 4:2) in the cytosol. 2-ketoglutarate ferredoxin oxidoreductase, encoded by WP_072285658.1 and WP_072285659.1 and WP_072285660.1 and WP_072285661.1.
- ATP + Phosphate + Pyruvate -> AMP + H+ + Phosphoenolpyruvate + Diphosphate in the cytosol. Pyruvate,phosphate dikinase. (EC 2.7.9.1), encoded by WP_072286144.1.